IMP biosynthesis via de novo pathway in Jiulongibacter sediminis

Class: Purine metabolism. Proteins placed by automatic annotation (unreviewed entries).

Sub-pathway: IMP from 5-formamido-1-(5-phospho-D-ribosyl)imidazole-4-carboxamide
Step 1 of 1: IMP cyclohydrolase (EC 3.5.4.10); phosphoribosylaminoimidazolecarboxamide formyltransferase (EC 2.1.2.3). Genes: purH (AFM12_08350, A0A0P7C5L8)
  IMP + H2O = 5-formamido-1-(5-phospho-D-ribosyl)imidazole-4-carboxamide [RHEA:18445]
  (6R)-10-formyltetrahydrofolate + 5-amino-1-(5-phospho-beta-D-ribosyl)imidazole-4-carboxamide = 5-formamido-1-(5-phospho-D-ribosyl)imidazole-4-carboxamide + (6S)-5,6,7,8-tetrahydrofolate [RHEA:22192]

Sub-pathway: N(1)-(5-phospho-D-ribosyl)glycinamide from 5-phospho-alpha-D-ribose 1-diphosphate
Step 2 of 2: phosphoribosylamine--glycine ligase (EC 6.3.4.13). Genes: purD (AFM12_11165, A0A0P7BBE3)
  5-phospho-beta-D-ribosylamine + glycine + ATP = N(1)-(5-phospho-beta-D-ribosyl)glycinamide + ADP + phosphate + H(+) [RHEA:17453]

Sub-pathway: N(2)-formyl-N(1)-(5-phospho-D-ribosyl)glycinamide from N(1)-(5-phospho-D-ribosyl)glycinamide (10-formyl THF route)
Step 1 of 1: phosphoribosylglycinamide formyltransferase 1 (EC 2.1.2.2). Genes: purN (AFM12_05245, A0A0P7CB32)
  N(1)-(5-phospho-beta-D-ribosyl)glycinamide + (6R)-10-formyltetrahydrofolate = N(2)-formyl-N(1)-(5-phospho-beta-D-ribosyl)glycinamide + (6S)-5,6,7,8-tetrahydrofolate + H(+) [RHEA:15053]

Sub-pathway: 5-amino-1-(5-phospho-D-ribosyl)imidazole from N(2)-formyl-N(1)-(5-phospho-D-ribosyl)glycinamide
Step 1 of 2: phosphoribosylformylglycinamidine synthase (EC 6.3.5.3). Genes: purL (AFM12_13100, A0A0P7BZ47)
  N(2)-formyl-N(1)-(5-phospho-beta-D-ribosyl)glycinamide + L-glutamine + ATP + H2O = 2-formamido-N(1)-(5-O-phospho-beta-D-ribosyl)acetamidine + L-glutamate + ADP + phosphate + H(+) [RHEA:17129]
Step 2 of 2: phosphoribosylformylglycinamidine cyclo-ligase (EC 6.3.3.1). Genes: AFM12_10370 (A0A0P7BP08)
  2-formamido-N(1)-(5-O-phospho-beta-D-ribosyl)acetamidine + ATP = 5-amino-1-(5-phospho-beta-D-ribosyl)imidazole + ADP + phosphate + H(+) [RHEA:23032]

Sub-pathway: 5-amino-1-(5-phospho-D-ribosyl)imidazole-4-carboxylate from 5-amino-1-(5-phospho-D-ribosyl)imidazole (N5-CAIR route)
Step 1 of 2: 5-(carboxyamino)imidazole ribonucleotide synthase (EC 6.3.4.18). Genes: purK (AFM12_02600, A0A0P7BQN4)
  5-amino-1-(5-phospho-beta-D-ribosyl)imidazole + hydrogencarbonate + ATP = 5-carboxyamino-1-(5-phospho-D-ribosyl)imidazole + ADP + phosphate + 2 H(+) [RHEA:19317]
Step 2 of 2: 5-(carboxyamino)imidazole ribonucleotide mutase (EC 5.4.99.18). Genes: purE (AFM12_02595, A0A0P7C4D1)
  5-carboxyamino-1-(5-phospho-D-ribosyl)imidazole + H(+) = 5-amino-1-(5-phospho-D-ribosyl)imidazole-4-carboxylate [RHEA:13193]

Sub-pathway: 5-amino-1-(5-phospho-D-ribosyl)imidazole-4-carboxamide from 5-amino-1-(5-phospho-D-ribosyl)imidazole-4-carboxylate
Step 1 of 2: phosphoribosylaminoimidazolesuccinocarboxamide synthase (EC 6.3.2.6). Genes: purC (AFM12_03845, A0A0P7BYY2)
  5-amino-1-(5-phospho-D-ribosyl)imidazole-4-carboxylate + L-aspartate + ATP = (2S)-2-[5-amino-1-(5-phospho-beta-D-ribosyl)imidazole-4-carboxamido]succinate + ADP + phosphate + 2 H(+) [RHEA:22628]
Step 2 of 2: adenylosuccinate lyase (EC 4.3.2.2). Genes: AFM12_06090 (A0A0P7BCD5)
  (2S)-2-[5-amino-1-(5-phospho-beta-D-ribosyl)imidazole-4-carboxamido]succinate = 5-amino-1-(5-phospho-beta-D-ribosyl)imidazole-4-carboxamide + fumarate [RHEA:23920]
  N(6)-(1,2-dicarboxyethyl)-AMP = fumarate + AMP [RHEA:16853]

Sub-pathway: formate from 10-formyl-5,6,7,8-tetrahydrofolate
Step 1 of 1: formyltetrahydrofolate deformylase (EC 3.5.1.10). Genes: purU (AFM12_08455, A0A0P7C6K7)
  (6R)-10-formyltetrahydrofolate + H2O = (6S)-5,6,7,8-tetrahydrofolate + formate + H(+) [RHEA:19833]
